Glycogen biosynthesis in Rosistilla ulvae

Class: Glycan biosynthesis. Proteins placed by automatic annotation (unreviewed entries).

Member: glucose-1-phosphate adenylyltransferase (EC 2.7.7.27). Genes: glgC_1 (EC9_01450, A0A517LTQ0)
  alpha-D-glucose 1-phosphate + ATP + H(+) = ADP-alpha-D-glucose + diphosphate [RHEA:12120]
Member: starch synthase (EC 2.4.1.21). Genes: glgA (EC9_34120, A0A517M2W6)
  [(1->4)-alpha-D-glucosyl](n) + ADP-alpha-D-glucose = [(1->4)-alpha-D-glucosyl](n+1) + ADP + H(+) [RHEA:18189]
Other members. Genes: glgC_2 (EC9_16960, A0A517LY18), glgB (EC9_24290, A0A517M048)
